Campylobacter jejuni CFSAN096296
================================

Carbohydrate-active enzymes of this genome, by CAZy family (locus or protein name [GenBank protein]).
Taxonomy ID: 197
Lineage: cellular organisms; Bacteria; Pseudomonadati; Campylobacterota; Epsilonproteobacteria; Campylobacterales; Campylobacteraceae; Campylobacter
Glycoside Hydrolases (GH) in 3 proteins; GlycosylTransferases (GT) in 25 proteins; Carbohydrate Esterases (CE) in 1 proteins; Carbohydrate-Binding Modules (CBM) in 1 proteins

GH23
  GRN82_03975 [QJE58105.1]
GH23+CBM50
  GRN82_03045 [QJE57935.1]
GHnc
  GRN82_07285 [QJE58722.1]
GT2
  GRN82_05370 (PglI) [QJE58360.1]
  GRN82_05420 [QJE58370.1]
  GRN82_05410 [QJE58368.1]
  GRN82_05425 (WlaN) [QJE58371.1]
  GRN82_05455 [QJE58375.1]
GT2+GT2
  GRN82_05405 [QJE58367.1]
GT4
  GRN82_05365 (PglJ) [QJE58359.1]
  GRN82_06860 [QJE58643.1]
  GRN82_05375 (PglH) [QJE58361.1]
  GRN82_05355 (PglA) [QJE58357.1]
GT9
  GRN82_05395 (WaaC) [QJE58365.1]
  GRN82_05460 (WaaF) [QJE58376.1]
GT19
  GRN82_01225 [QJE57597.1]
GT28
  GRN82_04930 (MurG) [QJE58276.1]
GT30
  GRN82_03330 [QJE57984.1]
GT32
  GRN82_05415 [QJE58369.1]
GT42
  GRN82_05430 [QJE58372.1]
GT51
  GRN82_00020 [QJE57366.1]
  GRN82_02360 [QJE57809.1]
GT66
  GRN82_05360 (PglB) [QJE58358.1]
GT82
  GRN82_05445 [QJE58374.1]
GT107+GT107
  GRN82_06760 [QJE58625.1]
GT119
  GRN82_06125 [QJE58508.1]
  GRN82_04925 (FtsW) [QJE58275.1]
GTnc
  GRN82_06280 (PseG) [QJE58535.1]
CE11
  GRN82_00495 [QJE57456.1]